L-histidine biosynthesis in Velazquezella soli

Class: Amino-acid biosynthesis. Proteins placed by automatic annotation (unreviewed entries).

Sub-pathway: L-histidine from 5-phospho-alpha-D-ribose 1-diphosphate
Step 1 of 9: ATP phosphoribosyltransferase (EC 2.4.2.17). Genes: hisG (F4695_000962, A0A7X0JI45)
  1-(5-phospho-beta-D-ribosyl)-ATP + diphosphate = 5-phospho-alpha-D-ribose 1-diphosphate + ATP [RHEA:18473]
Step 2 of 9: phosphoribosyl-ATP diphosphatase (EC 3.6.1.31). Genes: hisE (F4695_003704, A0A7X0JNA0)
  1-(5-phospho-beta-D-ribosyl)-ATP + H2O = 1-(5-phospho-beta-D-ribosyl)-5'-AMP + diphosphate + H(+) [RHEA:22828]
Step 3 of 9: phosphoribosyl-AMP cyclohydrolase (EC 3.5.4.19); phosphoribosyl-ATP diphosphatase (EC 3.6.1.31). Genes: hisI (F4695_002810, A0A7X0JMG9)
  1-(5-phospho-beta-D-ribosyl)-5'-AMP + H2O = 1-(5-phospho-beta-D-ribosyl)-5-[(5-phospho-beta-D-ribosylamino)methylideneamino]imidazole-4-carboxamide [RHEA:20049]
  1-(5-phospho-beta-D-ribosyl)-ATP + H2O = 1-(5-phospho-beta-D-ribosyl)-5'-AMP + diphosphate + H(+) [RHEA:22828]
Step 4 of 9: 1-(5-phosphoribosyl)-5-[(5-phosphoribosylamino)methylideneamino]imidazole-4-carboxamide isomerase (EC 5.3.1.16). Genes: hisA (F4695_003702, A0A7X0JMH2)
  1-(5-phospho-beta-D-ribosyl)-5-[(5-phospho-beta-D-ribosylamino)methylideneamino]imidazole-4-carboxamide = 5-[(5-phospho-1-deoxy-D-ribulos-1-ylimino)methylamino]-1-(5-phospho-beta-D-ribosyl)imidazole-4-carboxamide [RHEA:15469]
Step 5 of 9: imidazole glycerol-phosphate synthase (EC 4.3.2.10). Genes: hisF (F4695_003703, A0A7X0JMH0)
  5-[(5-phospho-1-deoxy-D-ribulos-1-ylimino)methylamino]-1-(5-phospho-beta-D-ribosyl)imidazole-4-carboxamide + L-glutamine = D-erythro-1-(imidazol-4-yl)glycerol 3-phosphate + 5-amino-1-(5-phospho-beta-D-ribosyl)imidazole-4-carboxamide + L-glutamate + H(+) [RHEA:24793]
Step 5 of 9: imidazole glycerol-phosphate synthase (EC 4.3.2.10); glutaminase (EC 3.5.1.2). Genes: hisH (F4695_003701, A0A7X0JP23)
  5-[(5-phospho-1-deoxy-D-ribulos-1-ylimino)methylamino]-1-(5-phospho-beta-D-ribosyl)imidazole-4-carboxamide + L-glutamine = D-erythro-1-(imidazol-4-yl)glycerol 3-phosphate + 5-amino-1-(5-phospho-beta-D-ribosyl)imidazole-4-carboxamide + L-glutamate + H(+) [RHEA:24793]
  L-glutamine + H2O = L-glutamate + NH4(+) [RHEA:15889]
Step 6 of 9: imidazoleglycerol-phosphate dehydratase (EC 4.2.1.19). Genes: hisB (F4695_003699, A0A7X0JMF9)
  D-erythro-1-(imidazol-4-yl)glycerol 3-phosphate = 3-(imidazol-4-yl)-2-oxopropyl phosphate + H2O [RHEA:11040]
Step 7 of 9: histidinol-phosphate transaminase (EC 2.6.1.9). Genes: hisC (F4695_002024, A0A7X0JJB9)
  L-histidinol phosphate + 2-oxoglutarate = 3-(imidazol-4-yl)-2-oxopropyl phosphate + L-glutamate [RHEA:23744]
Step 8 of 9: histidinol-phosphatase (EC 3.1.3.15). Genes: F4695_001710 (A0A7X0JKP4)
  L-histidinol phosphate + H2O = L-histidinol + phosphate [RHEA:14465]
Step 9 of 9: histidinol dehydrogenase (EC 1.1.1.23). Genes: hisD (F4695_001113, A0A7X0MQZ3)
  L-histidinol + 2 NAD(+) + H2O = L-histidine + 2 NADH + 3 H(+) [RHEA:20641]

Not placed at a step:
Other members. Genes: hisZ (F4695_000963, A0A7X0MQU4)
